Glyoxylate cycle in Roseovarius marisflavi

Class: Carbohydrate metabolism. Proteins placed by automatic annotation (unreviewed entries).

Sub-pathway: (S)-malate from isocitrate
Step 2 of 2: malate synthase (EC 2.3.3.9). Genes: glcB (SAMN05444414_10216, A0A1M6VZ44)
  glyoxylate + acetyl-CoA + H2O = (S)-malate + CoA + H(+) [RHEA:18181]
